Pentose phosphate pathway in Thermotomaculum hydrothermale

Class: Carbohydrate degradation. Proteins placed by automatic annotation (unreviewed entries).

Sub-pathway: D-glyceraldehyde 3-phosphate and beta-D-fructose 6-phosphate from D-ribose 5-phosphate and D-xylulose 5-phosphate (non-oxidative stage)
Step 2 of 3: transaldolase (EC 2.2.1.2). Genes: talA (TTHT_2059, A0A7R6PGS8)
  D-sedoheptulose 7-phosphate + D-glyceraldehyde 3-phosphate = D-erythrose 4-phosphate + beta-D-fructose 6-phosphate [RHEA:17053]
